Path2Models BMID000000140479: Methane metabolism
Organism: Pyrobaculum calidifontis (strain JCM 11548 / VA1)
24 reactions and 64 genes.
The model assigns no subsystems; reactions are grouped by the KEGG pathway of their KEGG reaction, so a group may be only a fragment of its pathway. Arrows are two-way because the pipeline did not curate directions.

1. D-fructose-1,6-bisphosphate D-glyceraldehyde-3-phosphate-lyase (glycerone-phosphate-forming) (MNXR2184_i), EC 4.1.2.13
   D-fructofuranose 1,6-bisphosphate(4-) ⇌ D-glyceraldehyde 3-phosphate + glycerone phosphate  (intracellular)
   Genes: fbp

2. D-Fructose-1,6-bisphosphate 1-phosphohydrolase (MNXR39683_i), EC 3.1.3.11
   H2O + D-fructofuranose 1,6-bisphosphate(4-) ⇌ beta-D-fructofuranose 6-phosphate(2-) + phosphate  (intracellular)
   Genes: fbp or MetaCyc_GIX2_113_MONOMER or MetaCyc_GIX2_1003_MONOMER

3. D-arabino-hex-3-ulose-6-phosphate isomerase (MNXR36673_i), EC 5.3.1.27
   beta-D-fructofuranose 6-phosphate(2-) ⇌ D-arabino-hex-3-ulose 6-phosphate(2-)  (intracellular)
   Genes: hxlB

4. D-arabino-hex-3-ulose-6-phosphate formaldehyde-lyase (D-ribulose-5-phosphate-forming) (MNXR5933_i), EC 4.1.2.-, 4.1.2.43
   D-ribulose 5-phosphate(2-) + formaldehyde ⇌ D-arabino-hex-3-ulose 6-phosphate(2-)  (intracellular)
   Genes: PCAL_RS03060 or MetaCyc_GIX2_585_MONOMER

5. ATP:D-fructose-6-phosphate 1-phosphotransferase (MNXR39694_i), EC 2.7.1.11
   H(+) + D-fructofuranose 1,6-bisphosphate(4-) + ADP ⇌ ATP + beta-D-fructofuranose 6-phosphate(2-)  (intracellular)
   Genes: fbp

6. Acetate:CoA ligase (AMP-forming) (MNXR453_i), EC 6.2.1.1
   diphosphate(3-) + AMP + acetyl-CoA(4-) ⇌ CoA + acetate + ATP  (intracellular)
   Genes: PCAL_RS00870 or acs or MetaCyc_GIX2_389_MONOMER

7. O-phospho-L-serine phosphohydrolase (MNXR4486_i), EC 3.1.3.2, 3.1.3.26, 3.1.3.3, 3.1.3.8
   H2O + O-phospho-L-serine ⇌ L-serine + phosphate  (intracellular)
   Genes: PCAL_RS05410 or MetaCyc_GIX2_1042_MONOMER

8. L-Serine:glyoxylate aminotransferase (MNXR5465_i), EC 2.6.1.45
   L-serine + glyoxylate ⇌ glycine + 3-hydroxypyruvate  (intracellular)
   Genes: PCAL_RS08535 or glyA or MetaCyc_GIX2_1647_MONOMER

9. 5,10-Methylenetetrahydrofolate:glycine hydroxymethyltransferase (MNXR2619_i), EC 2.1.2.1
   (6R)-5,10-methylenetetrahydrofolate + H2O + glycine ⇌ L-serine + (6S)-5,6,7,8-tetrahydrofolate  (intracellular)
   Genes: glyA or MetaCyc_GIX2_14_MONOMER

10. 5,10-methylenetetrahydromethanopterin:glycine hydroxymethyltransferase (MNXR18595_i), EC 2.1.2.-, 2.1.2.1
   H2O + glycine + 5,10-methylenetetrahydromethanopterin(3-) ⇌ L-serine + 5,6,7,8-tetrahydromethanopterin(3-)  (intracellular)
   Genes: glyA

11. carbon monoxide dehydrogenase/acetyl-CoA synthase (CODH/ACS) (MNXR18594_i), EC 1.2.7.4, 1.2.99.2, 2.1.1.245, 2.3.1.-, 2.3.1.169
   H(+) + acetyl-CoA(4-) + 5,6,7,8-tetrahydromethanopterin(3-) ⇌ CoA + 5-methyl-5,6,7,8-tetrahydromethanopterin + carbon monoxide(1+)  (intracellular)
   Genes: cutA or PCAL_RS04725 or PCAL_RS04730

12. carbon-monoxide,water:ferredoxin oxidoreductase (MNXR8397_i), EC 1.2.7.4
   CO(2) + reduced ferredoxin ⇌ oxidized ferredoxin + H2O + carbon monoxide(1+)  (intracellular)
   Genes: cutA or PCAL_RS04725 or PCAL_RS04730

13. pyruvate:ferredoxin 2-oxidoreductase (CoA-acetylating) (MNXR56605_i), EC 1.2.7.-, 1.2.7.1
   H(+) + CO(2) + reduced ferredoxin + acetyl-CoA(4-) ⇌ CoA + oxidized ferredoxin + pyruvate  (intracellular)
   Genes: PCAL_RS03570 or PCAL_RS03575 or PCAL_RS03580 or porB or PCAL_RS09340 or PCAL_RS09345 or PCAL_RS09350 or porB or PCAL_RS10875 or PCAL_RS10880 or PCAL_RS10885 or lpdA or PCAL_RS07455 or PCAL_RS07460 or PCAL_RS07465 or MetaCyc_GIX2_684_MONOMER or MetaCyc_GIX2_1806_MONOMER or MetaCyc_GIX2_1807_MONOMER or MetaCyc_GIX2_685_MONOMER or MetaCyc_GIX2_686_MONOMER or MetaCyc_GIX2_687_MONOMER or MetaCyc_GIX2_2100_MONOMER or MetaCyc_GIX2_2101_MONOMER or MetaCyc_GIX2_2102_MONOMER

14. ATP:pyruvate,water phosphotransferase (MNXR4414_i), EC 2.7.9.2
   H2O + pyruvate + ATP ⇌ 2 H(+) + AMP + phosphoenolpyruvate + phosphate  (intracellular)
   Genes: ppsA or PCAL_RS00145 or MetaCyc_GIX2_319_MONOMER or MetaCyc_GIX2_1831_MONOMER

15. 2-phospho-D-glycerate hydro-lyase (phosphoenolpyruvate-forming) (MNXR1898_i), EC 4.2.1.11
   H2O + phosphoenolpyruvate ⇌ 2-phospho-D-glycerate  (intracellular)
   Genes: eno or MetaCyc_GIX2_22_MONOMER

16. 2-Phospho-D-glycerate 2,3-phosphomutase (MNXR4195_i), EC 5.4.2.1, 5.4.2.4
   3-phospho-D-glycerate ⇌ 2-phospho-D-glycerate  (intracellular)
   Genes: PCAL_RS08820 or MetaCyc_GIX2_1704_MONOMER

17. ATP:(R)-glycerate 2-phosphotransferase (MNXR2757_i), EC 2.7.1.165, 2.7.1.31
   H(+) + 2-phospho-D-glycerate + ADP ⇌ D-glycerate + ATP  (intracellular)
   Genes: PCAL_RS06525 or MetaCyc_GIX2_1263_MONOMER

18. phosphate:oxaloacetate carboxy-lyase (adding phosphate;phosphoenolpyruvate-forming) (MNXR4381_i), EC 4.1.1.31
   H(+) + oxaloacetate + phosphate ⇌ CO(2) + H2O + phosphoenolpyruvate  (intracellular)
   Genes: ppcA

19. Formate:NAD+ oxidoreductase (MNXR2200_i), EC 1.2.1.2
   formate + NAD(+) ⇌ NADH(2-) + CO(2)  (intracellular)
   Genes: PCAL_RS02120 or PCAL_RS02125 or PCAL_RS02130 or PCAL_RS07285 or MetaCyc_GIX2_402_MONOMER or MetaCyc_GIX2_404_MONOMER or MetaCyc_GIX2_406_MONOMER

20. formate:NADP+ oxidoreductase (MNXR6148_i), EC 1.2.1.2, 1.2.1.43
   formate + NADP(+) ⇌ CO(2) + NADPH  (intracellular)
   Genes: PCAL_RS02120 or PCAL_RS02125 or PCAL_RS02130 or PCAL_RS07285 or MetaCyc_GIX2_402_MONOMER

21. (S)-malate:NAD+ oxidoreductase (MNXR3464_i), EC 1.1.1.299, 1.1.1.37, 1.1.1.38
   H(+) + NADH(2-) + oxaloacetate ⇌ NAD(+) + (S)-malate  (intracellular)
   Genes: mdh or MetaCyc_GIX2_1735_MONOMER

22. 3-Phospho-D-glycerate:NAD+ 2-oxidoreductase (MNXR4184_i), EC 1.1.1.95
   H(+) + NADH(2-) + 3-phospho-hydroxypyruvate ⇌ 3-phospho-D-glycerate + NAD(+)  (intracellular)
   Genes: PCAL_RS09205 or MetaCyc_GIX2_1780_MONOMER

23. S-(hydroxymethyl)glutathione synthase (MNXR2064_i), EC 4.4.1.22
   formaldehyde + glutathione ⇌ S-(hydroxymethyl)glutathione(1-)  (intracellular)

24. 3-Phosphoserine:2-oxoglutarate aminotransferase (MNXR32268_i), EC 2.6.1.52
   2-oxoglutarate + O-phospho-L-serine ⇌ 3-phospho-hydroxypyruvate + L-glutamate  (intracellular)
   Genes: MetaCyc_GIX2_1779_MONOMER